Cytoskeleton organisation > actin and tubulin folding > post-CCT Tubulin folding pathway > TFC tubulin folding cofactors > cofactor (TFC-D)
Cardamine hirsuta, MapMan bin assignment (PLAZA 5.0)

Identifier: 20.3.3.1.4
Parent bin: Cytoskeleton organisation > actin and tubulin folding > post-CCT Tubulin folding pathway > TFC tubulin folding cofactors

Genes assigned to this bin (5):
CARHR171130 CARHR186390 CARHR186420 CARHR186410 CARHR186400
